Folate Metabolism in Mycoplasma sturni DSM 22021
Subsystem of EMBL GEMs Mycoplasma sturni DSM 22021, a genome-scale metabolic model of Mycoplasma sturni DSM 22021. It holds 7 reactions and 2 genes.
The model file names no subsystems; reactions are grouped by the subsystem or pathway that their identifiers have in BiGG, VMH, KEGG or MetaCyc, so a group may be only a fragment of its pathway.

1. Dihydrofolate reductase
   7,8-Dihydrofolate + Nicotinamide adenine dinucleotide phosphate ⇌ Nicotinamide adenine dinucleotide phosphate - reduced + Folate  (cytosol)

2. Methylenetetrahydrofolate dehydrogenase (NADP), EC 1.5.1.5
   5,10-Methylenetetrahydrofolate + Nicotinamide adenine dinucleotide phosphate ⇌ 5,10-Methenyltetrahydrofolate + Nicotinamide adenine dinucleotide phosphate - reduced  (cytosol)
   Genes: WP_036464736.1

3. Methenyltetrahydrofolate cyclohydrolase, EC 3.5.4.9
   H2O + 5,10-Methenyltetrahydrofolate ⇌ 10-Formyltetrahydrofolate + H+  (cytosol)
   Genes: WP_036464736.1

4. Tetrahydrofolate aminomethyltransferase, EC 2.1.2.10
   H2O + 5,10-Methenyltetrahydrofolate → 5-Formyltetrahydrofolate + H+  (cytosol)
   Genes: WP_036464808.1

5. 5-Formyltetrahydrofolate, EC 2.1.2.5
   5-Formyltetrahydrofolate + L-Glutamate + H+ → 5,6,7,8-Tetrahydrofolate + N-Formyl-L-glutamate  (cytosol)

6. Formate-tetrahydrofolate ligase, EC 6.3.4.3
   ATP + Formate + 5,6,7,8-Tetrahydrofolate → 10-Formyltetrahydrofolate + ADP + Phosphate  (cytosol)

7. Methylenetetrahydrofolate dehydrogenase  NAD, EC 1.5.1.15
   5,10-Methylenetetrahydrofolate + Nicotinamide adenine dinucleotide → 5,10-Methenyltetrahydrofolate + Nicotinamide adenine dinucleotide - reduced  (cytosol)
   Genes: WP_036464736.1